A KEGG organism pathway
Organism: Alteromonas ulvae (Prokaryotes > Bacteria > other Gammaproteobacteria > Alteromonas)
Derived from the reference map by orthology, which does not show that the pathway is active here.
Only part of this genome's gene assignments is listed here.

Reaction sequence 1
1. Acetyl-CoA + Oxaloacetate <=> Citrate. Citrate + CoA <=> Acetyl-CoA + H2O + Oxaloacetate (R00351, EC 2.3.3.1, 2.3.3.5). Catalysed by citrate synthase: ACOJR9_09340; 2-methylcitrate synthase: prpC (ACOJR9_15075).
2. Citrate <=> cis-Aconitate. Citrate <=> cis-Aconitate + H2O (R01325, EC 4.2.1.3). Catalysed by aconitate hydratase 2 / 2-methylisocitrate dehydratase: ACOJR9_03560; aconitate hydratase A / 2-methylisocitrate dehydratase: acnA (ACOJR9_01765).
3. cis-Aconitate <=> Isocitrate. Isocitrate <=> cis-Aconitate + H2O (R01900, EC 4.2.1.3). Catalysed by aconitate hydratase 2 / 2-methylisocitrate dehydratase: ACOJR9_03560; aconitate hydratase A / 2-methylisocitrate dehydratase: acnA.
4. Isocitrate => Glyoxylate. Isocitrate <=> Succinate + Glyoxylate (R00479, EC 4.1.3.1). Catalysed by isocitrate/methylisocitrate lyase: ACOJR9_13365.
5. Acetyl-CoA + Glyoxylate <=> (S)-Malate. (S)-Malate + CoA <=> Acetyl-CoA + H2O + Glyoxylate (R00472, EC 2.3.3.9). Catalysed by malate synthase: ACOJR9_13375.
6. (S)-Malate <=> Oxaloacetate. (S)-Malate + NAD+ <=> Oxaloacetate + NADH + H+ (R00342, EC 1.1.1.37). Catalysed by malate dehydrogenase: mdh (ACOJR9_16170).

Reaction sequence 2 (genes listed for only part of it)
1. D-Ribulose 1,5-bisphosphate => 2-Phosphoglycolate + 3-Phospho-D-glycerate. Reaction R03140.
2. 2-Phosphoglycolate => Glycolate. 2-Phosphoglycolate + H2O <=> Glycolate + Orthophosphate (R01334, EC 3.1.3.18). Catalysed by phosphoglycolate phosphatase: ACOJR9_08490, ACOJR9_10395.
3. Glycolate + Oxygen <=> Glyoxylate + Hydrogen peroxide. Reaction R00475.
4. Hydrogen peroxide => Oxygen. 2 Hydrogen peroxide <=> Oxygen + 2 H2O (R00009, EC 1.11.1.6). Catalysed by catalase: ACOJR9_00625.
5. From the product of step 3: Glyoxylate + L-Glutamate => 2-Oxoglutarate + Glycine. Glycine + 2-Oxoglutarate <=> Glyoxylate + L-Glutamate (R00372, EC 2.6.1.44). Catalysed by alanine-glyoxylate transaminase / serine-glyoxylate transaminase / serine-pyruvate transaminase: ACOJR9_09710.
  Alternative to step 5: Glyoxylate => Glycine. L-Alanine + Glyoxylate <=> Pyruvate + Glycine (R00369, EC 2.6.1.44). Catalysed by alanine-glyoxylate transaminase / serine-glyoxylate transaminase / serine-pyruvate transaminase: ACOJR9_09710.
6. Glycine => L-Serine. 5,10-Methylenetetrahydrofolate + Glycine + H2O <=> Tetrahydrofolate + L-Serine (R00945, EC 2.1.2.1). Catalysed by glycine hydroxymethyltransferase: glyA (ACOJR9_12755).
7. L-Serine + Glyoxylate <=> Hydroxypyruvate + Glycine (R00588, EC 2.6.1.45). Catalysed by alanine-glyoxylate transaminase / serine-glyoxylate transaminase / serine-pyruvate transaminase: ACOJR9_09710.
8. Hydroxypyruvate => D-Glycerate. Reaction R01388 or R01392.
9. D-Glycerate => 3-Phospho-D-glycerate. ATP + D-Glycerate <=> ADP + 3-Phospho-D-glycerate (R01514, EC 2.7.1.31). Catalysed by D-glycerate 3-kinase: ACOJR9_10375.
10. From the product of step 7: Glycine => Ammonia. Glycine + Tetrahydrofolate + NAD+ <=> 5,10-Methylenetetrahydrofolate + Ammonia + CO2 + NADH + H+ (R01221, EC 1.4.1.27). Catalysed by glycine cleavage system P protein (glycine dehydrogenase): gcvP (ACOJR9_14260); dihydrolipoyl dehydrogenase: lpdA (ACOJR9_14425); glycine cleavage system T protein (aminomethyltransferase): gcvT (ACOJR9_14270); glycine cleavage system H protein: gcvH (ACOJR9_14265).

Further reactions
  Acetyl-CoA => Acetoacetyl-CoA. 2 Acetyl-CoA <=> CoA + Acetoacetyl-CoA (R00238, EC 2.3.1.9). Catalysed by acetyl-CoA C-acetyltransferase: ACOJR9_08310.
  L-Glutamate => L-Glutamine. ATP + L-Glutamate + Ammonia <=> ADP + Orthophosphate + L-Glutamine (R00253, EC 6.3.1.2). Catalysed by glutamine synthetase: glnA (ACOJR9_15310).
  Acetate => Acetyl-CoA. ATP + Acetate + CoA <=> AMP + Diphosphate + Acetyl-CoA (R00235, EC 6.2.1.1). Catalysed by acetyl-CoA synthetase: acs (ACOJR9_16285).
  4-Hydroxy-2-oxoglutarate <=> Pyruvate + Glyoxylate (R00470, EC 4.1.3.42). Catalysed by 2-dehydro-3-deoxyphosphogluconate aldolase / (4S)-4-hydroxy-2-oxoglutarate aldolase: ACOJR9_11645.
  N-Formylderivatives => Formate. 10-Formyltetrahydrofolate + H2O <=> Formate + Tetrahydrofolate (R00944, EC 3.5.1.10). Catalysed by formyltetrahydrofolate deformylase: purU (ACOJR9_01870).

The pathway described above: Glyoxylate and dicarboxylate metabolism - Alteromonas ulvae
KEGG pathway auv00630
Class: Metabolism > Carbohydrate metabolism

Modules complete in this genome
  Glyoxylate cycle (M00012)
  Glycine cleavage system (M00621)
